# Aminobenzoate degradation - Halotalea alkalilenta
KEGG pathway haa00627
Organism: Halotalea alkalilenta (Prokaryotes > Bacteria > other Gammaproteobacteria > Halotalea)
Genes are placed on KEGG's reference pathway by orthology. The organism may not use every step.
Only part of this genome's gene assignments is listed here.
Class: Metabolism > Xenobiotics biodegradation and metabolism

Reactions
4-Hydroxyphenylglyoxylate => 4-Hydroxybenzaldehyde. 4-Hydroxyphenylglyoxylate <=> 4-Hydroxybenzaldehyde + CO2 (R02672, EC 4.1.1.7). Catalysed by benzoylformate decarboxylase: A5892_06775.
alpha-Oxo-benzeneacetic acid => Benzaldehyde. alpha-Oxo-benzeneacetic acid <=> Benzaldehyde + CO2 (R01764, EC 4.1.1.7). Catalysed by benzoylformate decarboxylase: A5892_06775.
Phenol => 4-Hydroxybenzoate. 4-Hydroxybenzoate <=> Phenol + CO2 (R01238, EC 4.1.1.61). Catalysed by flavin prenyltransferase: A5892_09570.
Crotonoyl-CoA => (S)-3-Hydroxybutanoyl-CoA. (S)-3-Hydroxybutanoyl-CoA <=> Crotonoyl-CoA + H2O (R03026, EC 4.2.1.17). Catalysed by enoyl-CoA hydratase: A5892_10425.
Benzonitrile => Benzoate. Benzonitrile + 2 H2O <=> Benzoate + Ammonia (R05591, EC 3.5.5.1). Catalysed by nitrilase: A5892_07225, A5892_16435.
Benzonitrile => Benzamide. Benzonitrile + H2O <=> Benzamide (R05596, EC 4.2.1.84). Catalysed by nitrile hydratase subunit alpha: A5892_00330; nitrile hydratase subunit beta: A5892_00325.
Benzamide => Benzoate. Benzamide + H2O <=> Benzoate + Ammonia (R05590, EC 3.5.1.4). Catalysed by amidase: A5892_00335, A5892_01675, A5892_02580, A5892_07580, A5892_11505, A5892_12065, amiE (A5892_18085).
